One subsystem of EMBL GEMs Owenweeksia hongkongensis DSM 17368, a genome-scale metabolic model of Owenweeksia hongkongensis DSM 17368: 3 reactions and 1 gene.
The model file names no subsystems; reactions are grouped by the subsystem or pathway that their identifiers have in BiGG, VMH, KEGG or MetaCyc, so a group may be only a fragment of its pathway.

- H2 + O2 + Phenylacetyl-CoA -> 1,2-Dihydroxy-1,2-dihydrophenylacetyl-CoA in the cytosol. Phenylacetyl-CoA oxygenase/reductase, no gene assigned.
- H+ + L-Phenylalanine -> CO2 + Phenethylamine in the cytosol. L-Phenylalanine carboxy-lyase (EC 4.1.1.53), encoded by WP_014202848.1.
- H2O + O2 + Phenethylamine -> Hydrogen peroxide + Ammonium + Phenylacetaldehyde in the cytosol. Phenethylamine oxidase (EC 1.4.3.6), no gene assigned.

Subsystem: Phenylalanine metabolism